Cell wall organisation > cellulose > cellulose synthase complex (CSC) > microtubule-dependent CSC insertion
Tripterygium wilfordii, MapMan bin assignment (PLAZA 5.0)

Identifier: 21.1.1.4
Parent bin: Cell wall organisation > cellulose > cellulose synthase complex (CSC)
Child terms with annotated genes: Cell wall organisation > cellulose > cellulose synthase complex (CSC) > microtubule-dependent CSC insertion > microtubule-interacting protein (CC) (2); Cell wall organisation > cellulose > cellulose synthase complex (CSC) > microtubule-dependent CSC insertion > regulatory protein (CSI) (4); Cell wall organisation > cellulose > cellulose synthase complex (CSC) > microtubule-dependent CSC insertion > regulatory protein (CMU) (6); Cell wall organisation > cellulose > cellulose synthase complex (CSC) > microtubule-dependent CSC insertion > matrix polysaccharide-trafficking kinesin (FRA) (1)

Cell wall organisation > cellulose > cellulose synthase complex (CSC) > microtubule-dependent CSC insertion > microtubule-interacting protein (CC) (2):
- TWI09G0616
- TWI56G0664

Cell wall organisation > cellulose > cellulose synthase complex (CSC) > microtubule-dependent CSC insertion > regulatory protein (CSI) (4):
- TWI77G0447
- TWI34G1735
- TWI60G0911
- TWI74G0962

Cell wall organisation > cellulose > cellulose synthase complex (CSC) > microtubule-dependent CSC insertion > regulatory protein (CMU) (6):
TWI14G0393 TWI15G0907 TWI56G0070 TWI60G0722 TWI81G0672 TWI81G0742

Cell wall organisation > cellulose > cellulose synthase complex (CSC) > microtubule-dependent CSC insertion > matrix polysaccharide-trafficking kinesin (FRA) (1):
- TWI56G0005
